# Pyruvate metabolism - Pseudomonas avellanae
KEGG pathway pavl00620
Organism: Pseudomonas avellanae (Prokaryotes > Bacteria > other Gammaproteobacteria > Pseudomonas)
Derived from the reference map by orthology, which does not show that the pathway is active here.
Class: Metabolism > Carbohydrate metabolism

Pyruvate oxidation, pyruvate => acetyl-CoA (module M00307, complete in this genome)
1. Pyruvate + Thiamin diphosphate => 2-(alpha-Hydroxyethyl)thiamine diphosphate. Pyruvate + Thiamin diphosphate <=> 2-(alpha-Hydroxyethyl)thiamine diphosphate + CO2 (R00014, EC 1.2.4.1). Catalysed by pyruvate dehydrogenase E1 component: aceE (BKM03_09710), aceE (BKM03_26300).
2. 2-(alpha-Hydroxyethyl)thiamine diphosphate + Enzyme N6-(lipoyl)lysine <=> [Dihydrolipoyllysine-residue acetyltransferase] S-acetyldihydrolipoyllysine + Thiamin diphosphate (R03270, EC 1.2.4.1). Catalysed by pyruvate dehydrogenase E1 component: aceE.
3. [Dihydrolipoyllysine-residue acetyltransferase] S-acetyldihydrolipoyllysine <=> Acetyl-CoA + Enzyme N6-(dihydrolipoyl)lysine. Acetyl-CoA + Enzyme N6-(dihydrolipoyl)lysine <=> CoA + [Dihydrolipoyllysine-residue acetyltransferase] S-acetyldihydrolipoyllysine (R02569, EC 2.3.1.12). Catalysed by pyruvate dehydrogenase E2 component (dihydrolipoyllysine-residue acetyltransferase): aceF (BKM03_26305).
* Alternative to steps 1-3: Pyruvate => Acetyl-CoA. Pyruvate + CoA + NAD+ <=> Acetyl-CoA + CO2 + NADH + H+ (R00209, EC 1.2.1.104). Catalysed by pyruvate dehydrogenase E1 component: aceE; dihydrolipoyl dehydrogenase: lpdA (BKM03_18265); pyruvate dehydrogenase E2 component (dihydrolipoyllysine-residue acetyltransferase): aceF.
4. Enzyme N6-(dihydrolipoyl)lysine <=> Enzyme N6-(lipoyl)lysine. Enzyme N6-(dihydrolipoyl)lysine + NAD+ <=> Enzyme N6-(lipoyl)lysine + NADH + H+ (R07618, EC 1.8.1.4). Catalysed by dihydrolipoyl dehydrogenase: lpdA.

C4-dicarboxylic acid cycle, NADP - malic enzyme type (module M00172, partly present)
1. Phosphoenolpyruvate => Oxaloacetate. Orthophosphate + Oxaloacetate <=> H2O + Phosphoenolpyruvate + CO2 (R00345, EC 4.1.1.31). Catalysed by phosphoenolpyruvate carboxylase: BKM03_08455.
2. Oxaloacetate <=> (S)-Malate. Reaction R00343. No gene is listed for this step.
3. (S)-Malate <=> Pyruvate + CO2. (S)-Malate + NADP+ <=> Pyruvate + CO2 + NADPH + H+ (R00216, EC 1.1.1.40). Catalysed by malate dehydrogenase (oxaloacetate-decarboxylating)(NADP+): BKM03_27010.
4. Pyruvate <=> Phosphoenolpyruvate. Reaction R00206. No gene is listed for this step.

Further reactions
* Acetyl-CoA <=> Acetyl phosphate. Acetyl-CoA + Orthophosphate <=> CoA + Acetyl phosphate (R00230, EC 2.3.1.8). Catalysed by phosphate acetyltransferase: BKM03_06690.
* Pyruvate <=> Phosphoenolpyruvate. ATP + Pyruvate + H2O <=> AMP + Phosphoenolpyruvate + Orthophosphate (R00199, EC 2.7.9.2). Catalysed by pyruvate, water dikinase: BKM03_17820.
* Phosphoenolpyruvate => Pyruvate. ATP + Pyruvate <=> ADP + Phosphoenolpyruvate (R00200, EC 2.7.1.40). Catalysed by pyruvate kinase: pyk (BKM03_23440).
* Acetate <=> Acetyl adenylate. ATP + Acetate <=> Diphosphate + Acetyl adenylate (R00316, EC 6.2.1.1). Catalysed by acetyl-CoA synthetase: acs (BKM03_20570).
* Acetyl adenylate <=> Acetyl-CoA. Acetyl adenylate + CoA <=> AMP + Acetyl-CoA (R00236, EC 6.2.1.1). Catalysed by acetyl-CoA synthetase: acs.
* Acetyl-CoA => Acetoacetyl-CoA. 2 Acetyl-CoA <=> CoA + Acetoacetyl-CoA (R00238, EC 2.3.1.9). Catalysed by acetyl-CoA C-acetyltransferase: BKM03_04270, BKM03_05640, BKM03_14285, BKM03_13260.
* Acetyl-CoA => (S)-Malate. (S)-Malate + CoA <=> Acetyl-CoA + H2O + Glyoxylate (R00472, EC 2.3.3.9). Catalysed by malate synthase: BKM03_02725, BKM03_11415.
* (S)-Malate <=> Pyruvate. (S)-Malate + NAD+ <=> Pyruvate + CO2 + NADH + H+ (R00214, EC 1.1.1.38). Catalysed by malate dehydrogenase (oxaloacetate-decarboxylating): BKM03_09370.
* Pyruvate => Oxaloacetate. ATP + Pyruvate + HCO3- <=> ADP + Orthophosphate + Oxaloacetate (R00344, EC 6.4.1.1). Catalysed by pyruvate carboxylase subunit A: BKM03_29510; pyruvate carboxylase subunit B: oadA (BKM03_29505).
* Oxaloacetate => Pyruvate. Oxaloacetate <=> Pyruvate + CO2 (R00217, EC 4.1.1.112). Catalysed by oxaloacetate decarboxylase: BKM03_08075.
* Pyruvate => Acetate. Pyruvate + Ubiquinone + H2O <=> Acetate + Ubiquinol + CO2 (R03145, EC 1.2.5.1). Catalysed by pyruvate dehydrogenase (quinone): BKM03_16885.
* Acetate <=> Acetyl-CoA. Succinyl-CoA + Acetate <=> Acetyl-CoA + Succinate (R10343, EC 2.8.3.18). Catalysed by succinyl-CoA:acetate CoA-transferase: BKM03_29140.
* Acetyl-CoA => Malonyl-CoA. ATP + Acetyl-CoA + HCO3- <=> ADP + Orthophosphate + Malonyl-CoA (R00742, EC 6.4.1.2). Catalysed by acetyl-CoA carboxylase, biotin carboxylase subunit: accC (BKM03_25545), accC (BKM03_14385); acetyl-CoA carboxylase carboxyl transferase subunit alpha: BKM03_08675; acetyl-CoA carboxylase carboxyl transferase subunit beta: BKM03_09935; acetyl-CoA carboxylase biotin carboxyl carrier protein: BKM03_25540, BKM03_14380, BKM03_14400; acetyl-CoA/propionyl-CoA/long-chain acyl-CoA carboxylase, biotin carboxylase, biotin carboxyl carrier protein: BKM03_28525.
* Acetyl-CoA => alpha-Isopropylmalate. alpha-Isopropylmalate + CoA <=> Acetyl-CoA + 3-Methyl-2-oxobutanoic acid + H2O (R01213, EC 2.3.3.13). Catalysed by 2-isopropylmalate synthase: leuA (BKM03_08080).
* Oxaloacetate <=> Phosphoenolpyruvate. ATP + Oxaloacetate <=> ADP + Phosphoenolpyruvate + CO2 (R00341, EC 4.1.1.49). Catalysed by phosphoenolpyruvate carboxykinase (ATP): BKM03_01295.
* Phosphoenolpyruvate => Pyruvate. Nucleoside triphosphate + Pyruvate <=> NDP + Phosphoenolpyruvate (R02320, EC 2.7.1.40). Catalysed by pyruvate kinase: pyk.
* (S)-Malate <=> Fumarate. (S)-Malate <=> Fumarate + H2O (R01082, EC 4.2.1.2). Catalysed by fumarate hydratase, class I: BKM03_23450; fumarate hydratase, class II: BKM03_21090, aspA (BKM03_24070).
* (S)-Malate <=> Oxaloacetate. (S)-Malate + FAD <=> Oxaloacetate + FADH2 (R01257, EC 1.1.5.4). Catalysed by malate dehydrogenase (quinone): mqo (BKM03_06535), mqo (BKM03_16060).
* Ethanol <=> Acetaldehyde. Ethanol + NADP+ <=> Acetaldehyde + NADPH + H+ (R00746, EC 1.1.1.2). Catalysed by alcohol dehydrogenase (NADP+): BKM03_18360, BKM03_15770.
* Acetaldehyde <=> Acetate. Acetaldehyde + NAD+ + H2O <=> Acetate + NADH + H+ (R00710, EC 1.2.1.3). Catalysed by aldehyde dehydrogenase (NAD+): BKM03_10940, BKM03_20210.
* Acetaldehyde <=> Acetate. Acetaldehyde + NADP+ + H2O <=> Acetate + NADPH + H+ (R00711, EC 1.2.1.-). Catalysed by aldehyde dehydrogenase: BKM03_04185.
* Ethanol <=> Acetaldehyde. Ethanol + NAD+ <=> Acetaldehyde + NADH + H+ (R00754, EC 1.1.1.1). Catalysed by S-(hydroxymethyl)glutathione dehydrogenase / alcohol dehydrogenase: BKM03_08715; alcohol dehydrogenase, propanol-preferring: BKM03_00840; alcohol dehydrogenase: BKM03_23210.
* (R)-S-Lactoylglutathione => (R)-Lactate. (R)-S-Lactoylglutathione + H2O <=> Glutathione + (R)-Lactate (R01736, EC 3.1.2.6). Catalysed by hydroxyacylglutathione hydrolase: gloB (BKM03_10495).
* (R)-Lactaldehyde <=> Methylglyoxal. (R)-Lactaldehyde + NAD+ <=> Methylglyoxal + NADH + H+ (R02527, EC 1.1.1.79). Catalysed by glyoxylate/hydroxypyruvate reductase: BKM03_01400.
* (R)-S-Lactoylglutathione <=> Methylglyoxal. (R)-S-Lactoylglutathione <=> Glutathione + Methylglyoxal (R02530, EC 4.4.1.5). Catalysed by lactoylglutathione lyase: gloA (BKM03_13575).

Other genes on the map
* BKM03_06925: D-glycerate dehydrogenase [K00090; EC 1.1.1.79, 1.1.1.81, 1.1.1.215]

Compounds on the reference map, across all species
Pyruvate; Acetyl-CoA; Acetate; Oxaloacetate; Succinate; Formate; Thiamin diphosphate; Phosphoenolpyruvate; Malonyl-CoA; Acetaldehyde; Fumarate; (S)-Malate; (S)-Lactate; Acetyl phosphate; (R)-Lactate; Acetoacetyl-CoA; (S)-Lactaldehyde; Ethanol; Methylglyoxal; (R)-Lactaldehyde; (R)-2-Hydroxybutane-1,2,4-tricarboxylate; (R)-2-Ethylmalate; alpha-Isopropylmalate; Acetylenedicarboxylate; (R)-S-Lactoylglutathione; 2-Hydroxyethylenedicarboxylate; 2-(alpha-Hydroxyethyl)thiamine diphosphate; Acetyl adenylate; 2-Propylmalate; Enzyme N6-(lipoyl)lysine; Enzyme N6-(dihydrolipoyl)lysine; [Dihydrolipoyllysine-residue acetyltransferase] S-acetyldihydrolipoyllysine

Modules complete in this genome
* Pyruvate oxidation, pyruvate => acetyl-CoA (M00307)

Related pathways
* Glycolysis / Gluconeogenesis; Citrate cycle (TCA cycle); Fatty acid biosynthesis; Alanine, aspartate and glutamate metabolism; Glycine, serine and threonine metabolism; Valine, leucine and isoleucine biosynthesis; Lysine biosynthesis; Glyoxylate and dicarboxylate metabolism; Propanoate metabolism; Butanoate metabolism; Nicotinate and nicotinamide metabolism
